Translation factors in Candidatus Riesia pediculicola USDA

Genome GCF_000093065.1 (Gammaproteobacteria); 10 of 21 orthologous groups present.

- TufA, Translation elongation factor EF-Tu, a GTPase (COG0050): RIEPE_RS01765 (WP_013087723.1, 394 aa)
- Pth, Peptidyl-tRNA hydrolase (COG0193; EC 3.1.1.29): RIEPE_RS02015 (WP_013087864.1, 199 aa)
  an N-acyl-L-alpha-aminoacyl-tRNA + H2O = an N-acyl-L-amino acid + a tRNA + H(+)
- PrfA, Protein chain release factor RF1 (COG0216): RIEPE_RS02000 (WP_013087675.1, 346 aa)
- Efp, Translation elongation factor P (EF-P)/translation initiation factor 5A (eIF-5A) (COG0231): RIEPE_RS01335 (WP_013087848.1, 190 aa)
- Tsf, Translation elongation factor EF-Ts (COG0264): RIEPE_RS01535 (WP_013087645.1, 262 aa)
- InfC, Translation initiation factor IF-3 (COG0290): RIEPE_RS00390 (WP_013087875.1, 183 aa)
- InfA, Translation initiation factor IF-1 (COG0361): RIEPE_RS00795 (WP_041855224.1, 72 aa)
- FusA, Translation elongation factor EF-G, a GTPase (COG0480): RIEPE_RS01955 (WP_041855274.1, 711 aa)
- InfB, Translation initiation factor IF-2, a GTPase (COG0532): RIEPE_RS01145 (WP_013087475.1, 538 aa)
- PrfB, Protein chain release factor PrfB (COG1186): RIEPE_RS00500 (WP_013087412.1, 369 aa)
Not found in this genome: SUI1 (COG0023), SUI2 (COG1093), GCD2 (COG1184), eRF1 (COG1503), GCD7 (COG1601), TIF6 (COG1976), EFB1 (COG2092), SelB (COG3276), PrfC (COG4108), TEF1 (COG5256), GCD11 (COG5257)
